Organism: Setaria italica
Source: MapMan bin assignment (PLAZA 5.0)

Genes assigned to this bin (1):
- Seita.5G409300

MapMan bin: Cell cycle organisation > mitosis and meiosis > meiotic recombination > meiotic crossover > class I interference-sensitive crossover pathway > accessory protein (SPO22/ZIP4)
Identifier: 13.3.5.5.1.5
Parent bin: Cell cycle organisation > mitosis and meiosis > meiotic recombination > meiotic crossover > class I interference-sensitive crossover pathway
